A KEGG organism pathway
Organism: Mucilaginibacter jinjuensis (Prokaryotes > Bacteria > Bacteroidota > Mucilaginibacter)
The steps and any description are KEGG's general ones. This genome's genes are matched to them by orthology.

## Reactions
2-Oxo-3-hydroxy-4-phosphobutanoate <=> O-Phospho-4-hydroxy-L-threonine. O-Phospho-4-hydroxy-L-threonine + 2-Oxoglutarate <=> 2-Oxo-3-hydroxy-4-phosphobutanoate + L-Glutamate (R05085, EC 2.6.1.52). Catalysed by phosphoserine aminotransferase: serC (PQO05_16345).
3-Amino-2-oxopropyl phosphate => Pyridoxine phosphate. 3-Amino-2-oxopropyl phosphate + 1-Deoxy-D-xylulose 5-phosphate <=> Pyridoxine phosphate + Orthophosphate + 2 H2O (R05838, EC 2.6.99.2). Catalysed by pyridoxine 5-phosphate synthase: PQO05_23640.
Pyridoxine phosphate => Pyridoxal phosphate. Pyridoxine phosphate + Oxygen <=> Hydrogen peroxide + Pyridoxal phosphate (R00278, EC 1.4.3.5). Catalysed by pyridoxamine 5'-phosphate oxidase: pdxH (PQO05_18915).
O-Phospho-4-hydroxy-L-threonine => 4-Hydroxy-L-threonine. O-Phospho-4-hydroxy-L-threonine + H2O <=> 4-Hydroxy-L-threonine + Orthophosphate (R05086, EC 4.2.3.1). Catalysed by threonine synthase: PQO05_11895, thrC (PQO05_25910).
Pyridoxine <=> Pyridoxal. Pyridoxine + NADP+ <=> Pyridoxal + NADPH + H+ (R01708, EC 1.1.1.65). Catalysed by pyridoxine 4-dehydrogenase: PQO05_12005.
Pyridoxine <=> Pyridoxal. Pyridoxine + Oxygen <=> Pyridoxal + Hydrogen peroxide (R01711, EC 1.4.3.5). Catalysed by pyridoxamine 5'-phosphate oxidase: pdxH.
Pyridoxamine phosphate => Pyridoxal phosphate. Pyridoxamine phosphate + H2O + Oxygen <=> Pyridoxal phosphate + Ammonia + Hydrogen peroxide (R00277, EC 1.4.3.5). Catalysed by pyridoxamine 5'-phosphate oxidase: pdxH.
Pyridoxamine <=> Pyridoxal. Pyridoxamine + H2O + Oxygen <=> Pyridoxal + Ammonia + Hydrogen peroxide (R01710, EC 1.4.3.5). Catalysed by pyridoxamine 5'-phosphate oxidase: pdxH.

Name of this pathway: Vitamin B6 metabolism - Mucilaginibacter jinjuensis
KEGG pathway mjj00750
Class: Metabolism > Metabolism of cofactors and vitamins
